RGS3
Organism: Homo sapiens
Evidence: text mining, prediction, high-throughput screens or automatic expansion of pathway diagrams; not curated as such by hand
Identifier: P49796
Protein name: Regulator of G protein signaling 3

Text-mined or predicted regulation:
AR (Androgen receptor) regulates transcription of RGS3 [HTRIdb, PAZAR, DoRothEA confidence D; PMID 20610535]
E2F4 (Transcription factor E2F4) regulates transcription of RGS3 [HTRIdb, PAZAR, DoRothEA confidence D; PMID 17531812]
Transcription factors without a cited paper, each regulates transcription of RGS3: ASCL1, ATF1, ATF2, ATF3, ATF7, BCL6, BHLHE22, BHLHE40, CREB3, CREM, CUX1, E2F6, ELF1, ELF3, ESRRA, FLI1, FOSL1, FOSL2, FOXM1, GABPA, GFI1B, GRHL2, HIF1A, HMBOX1, HOXA9, IKZF1, IRF2, JUN, JUND, KDM5B, KLF1, KLF4, KLF5, KLF6, KLF9, MAF, MAZ, MEIS1, MYB, MYCN, MYOD1, NCOA2, NEUROD1, NFIC, NFYA, NR2F1, NR2F6, PAX5, PBX2, PBX3, PGR, PKNOX1, POU2F2, RARA, RBPJ, RELA, RUNX2, RXRA, SMAD1, SNAI2, SP1, SPI1, STAT3, TAL1, TCF3, TERF1, TERF2, TFAP2A, TP63, TWIST1, VDR, YY1, ZEB1, ZNF143, ZNF175, ZNF207, ZNF384, ZNF750, ZNF92 [ReMap, DoRothEA confidence D]; ATF4, BACH1, FOXO1, MAFG, MYC, NFE2, NR2F2, PPARG, SOX9, TBX21 [HOCOMOCO, ReMap, DoRothEA confidence C]; BACH2, HNF4G, MAFK, MAX, MEF2A, MEF2C [HOCOMOCO, JASPAR, ReMap, DoRothEA confidence C]; CEBPA, CTCF, E2F1, FOXA1, PRDM14, SOX2, STAT1 [PAZAR, DoRothEA confidence D]; EBF1, TCF12 [ENCODE-proximal, ReMap, DoRothEA confidence D]; EGR1, ESR1, ETS1, MITF, TFAP2C [PAZAR, ReMap, DoRothEA confidence B]; EP300 [ENCODE-distal]; ERG, IRF1 [ARACNe-GTEx, ReMap, DoRothEA confidence C]; FOS [JASPAR, PAZAR, ReMap, DoRothEA confidence B]; GATA1, GATA6, MAFF, MNT, NFATC1, NFE2L2, NFYB, TFAP4 [JASPAR, ReMap, DoRothEA confidence C]; GATA2 [ENCODE-proximal, JASPAR, PAZAR, DoRothEA confidence C]; GATA3 [HOCOMOCO, PAZAR, DoRothEA confidence C]; HNF4A, RUNX1, ZNF263 [HOCOMOCO, JASPAR, PAZAR, ReMap, DoRothEA confidence B]; RAD21 [ENCODE-proximal]